Pyridoxal phosphate biosynthesis in Sediminibacillus dalangtanensis DP4-553-S

Genome GCF_017792025.1 (Bacilli); 5 of 8 orthologous groups present.

- PdxB, 4-phosphoerythronate dehydrogenase (COG1052; EC 1.1.1.290): ERJ70_RS13450 (WP_209365342.1, 321 aa)
- dxs, Deoxyxylulose-5-phosphate synthase (COG1154; EC 2.2.1.7): ERJ70_RS11105 (WP_209369322.1, 630 aa)
- pdxA, 4-hydroxy-L-threonine phosphate dehydrogenase PdxA (COG1995; EC 1.1.1.262): ERJ70_RS16905 (WP_209365930.1, 333 aa)
- SNZ1, Pyridoxal 5'-phosphate synthase subunit PdxS (COG0214; EC 4.3.3.6): ERJ70_RS19265 (WP_026568936.1, 294 aa)
- SNZ2, Pyridoxal 5'-phosphate synthase subunit PdxT (glutamine amidotransferase) (COG0311; EC 4.3.3.6): ERJ70_RS19270 (WP_209366332.1, 196 aa)
Not found in this genome: pdxJ (COG0854), pdxK (COG2240), pdxH (COG0259)
